Organism: Brucella microti CCM 4915. Proteins placed by automatic annotation (unreviewed entries).

Member: glycine hydroxymethyltransferase (EC 2.1.2.1); D-alanine 2-hydroxymethyltransferase (EC 2.1.2.7). Genes: glyA (BMI_I762, C7LB71)
  (6R)-5,10-methylene-5,6,7,8-tetrahydrofolate + glycine + H2O = (6S)-5,6,7,8-tetrahydrofolate + L-serine [RHEA:15481]
  (6R)-5,10-methylene-5,6,7,8-tetrahydrofolate + D-alanine + H2O = 2-methylserine + (6S)-5,6,7,8-tetrahydrofolate [RHEA:10064]
Member: methylenetetrahydrofolate reductase (NADH) (EC 1.5.1.54); methylenetetrahydrofolate reductase [NAD(P)H] (EC 1.5.1.20). Genes: metF (BMI_I1462, C7LD43)
  (6S)-5-methyl-5,6,7,8-tetrahydrofolate + NAD(+) = (6R)-5,10-methylene-5,6,7,8-tetrahydrofolate + NADH + H(+) [RHEA:19821]
Member: methenyltetrahydrofolate cyclohydrolase (EC 3.5.4.9); methylenetetrahydrofolate dehydrogenase (NADP(+)) (EC 1.5.1.5). Genes: folD (BMI_II774, C7LIQ4)
  (6R)-5,10-methenyltetrahydrofolate + H2O = (6R)-10-formyltetrahydrofolate + H(+) [RHEA:23700]
  (6R)-5,10-methylene-5,6,7,8-tetrahydrofolate + NADP(+) = (6R)-5,10-methenyltetrahydrofolate + NADPH [RHEA:22812]

Pathway: tetrahydrofolate interconversion (one-carbon metabolism) in Brucella microti CCM 4915.
